FMN biosynthesis in Xanthomonas graminis pv. arrhenatheri LMG 727

Class: Cofactor biosynthesis. Proteins placed by automatic annotation (unreviewed entries).

Sub-pathway: FMN from riboflavin (ATP route)
Step 1 of 1: riboflavin kinase (EC 2.7.1.26); FAD synthase (EC 2.7.7.2). Genes: ribF (XTALMG727_0139, A0A0K2ZDR0)
  riboflavin + ATP = FMN + ADP + H(+) [RHEA:14357]
  FMN + ATP + H(+) = FAD + diphosphate [RHEA:17237]
